Organism: Paraburkholderia antibiotica. Proteins placed by automatic annotation (unreviewed entries).

Member: phosphogluconate dehydratase (EC 4.2.1.12). Genes: edd (HHL14_22765, A0A7X9X8V7)
  6-phospho-D-gluconate = 2-dehydro-3-deoxy-6-phospho-D-gluconate + H2O [RHEA:17277]

Pathway: Entner-Doudoroff pathway (carbohydrate metabolism) in Paraburkholderia antibiotica.
